Organism: Miscanthus sinensis
Source: MapMan bin assignment (PLAZA 5.0)

Genes assigned to this bin (2):
- Misin03G232200
- Misin04G264100

MapMan bin: Vesicle trafficking > post-Golgi trafficking > vesicle tethering > TRAPP-II complex-specific components > component TRAPPC2L
Identifier: 22.3.4.6.3
Parent bin: Vesicle trafficking > post-Golgi trafficking > vesicle tethering > TRAPP-II complex-specific components
